Tetrahydrofolate biosynthesis in Moorena producens 3L

Class: Cofactor biosynthesis. Proteins placed by automatic annotation (unreviewed entries).

Sub-pathway: 2-amino-4-hydroxy-6-hydroxymethyl-7,8-dihydropteridine diphosphate from 7,8-dihydroneopterin triphosphate
Step 3 of 4: dihydroneopterin aldolase (EC 4.1.2.25). Genes: LYNGBM3L_08530 (F4XJ97)
  7,8-dihydroneopterin = 6-hydroxymethyl-7,8-dihydropterin + glycolaldehyde [RHEA:10540]
Step 4 of 4: 2-amino-4-hydroxy-6-hydroxymethyldihydropteridine diphosphokinase (EC 2.7.6.3). Genes: LYNGBM3L_05760 (F4XS12), LYNGBM3L_61660 (F4Y0N0)
  6-hydroxymethyl-7,8-dihydropterin + ATP = (7,8-dihydropterin-6-yl)methyl diphosphate + AMP + H(+) [RHEA:11412]

Sub-pathway: 7,8-dihydrofolate from 2-amino-4-hydroxy-6-hydroxymethyl-7,8-dihydropteridine diphosphate and 4-aminobenzoate
Step 1 of 2: dihydropteroate synthase (EC 2.5.1.15). Genes: LYNGBM3L_32360 (F4XTS4)
  (7,8-dihydropterin-6-yl)methyl diphosphate + 4-aminobenzoate = 7,8-dihydropteroate + diphosphate [RHEA:19949]
